Organism: Escherichia coli (strain UTI89 / UPEC)
Category: Metabolite Pathway / Metabolic
Propagated by homology from SMP0290485

## Description
The areCBA operon in Acinetobacter sp. strain ADP1 is activated in response to the presence of aromatic compounds, particularly benzyl acetate, which diffuses into the bacterial cell when its extracellular concentration reaches a threshold level. Upon entry into the cell, benzyl acetate serves as an inducer that triggers the transcriptional activation of the operon through the action of the regulatory protein AreR. AreR, a member of the NtrC/XylR family, binds to specific regulatory sequences located upstream of the promoter region of the areCBA operon, enhancing the RNA polymerase recruitment and initiation of transcription. The operon comprises three genes: areA, areB, and areC. The AreA protein, an esterase, catalyzes the hydrolysis of benzyl acetate, converting it into benzyl alcohol and acetic acid, thereby initiating the degradation process. Subsequently, the alcohol is converted into benzaldehyde by the action of AreB, an alcohol dehydrogenase, which facilitates the oxidation of benzyl alcohol to its corresponding aldehyde. Finally, AreC, a dehydrogenase, further processes benzaldehyde into salicylate, which integrates into the β-ketoadipate pathway for subsequent degradation, allowing the bacteria to utilize these aromatic compounds as carbon sources. This structured sequence of reactions, coupled with AreR's regulatory function, ensures efficient catabolism of benzyl alkanoates, allowing Acinetobacter sp. strain ADP1 to thrive in environments rich in these compounds. The coordinate induction of the areCBA operon through AreR exemplifies a finely tuned mechanism that responds dynamically to environmental cues, ultimately facilitating the bacterium's adaptability and metabolic versatility.

## Proteins
Acetoacetate metabolism regulatory protein AtoC; DNA-directed RNA polymerase subunit alpha; S-(hydroxymethyl)glutathione dehydrogenase; RpoA

## Genes in the diagram
areC

## Compounds and other labels in the diagram
Acetic acid; Benzaldehyde; Benzyl acetate; Benzyl alcohol; Hydrogen Ion; Mercury; NAD; NADH; Promoter; Water; Zinc (II) ion

Pathway: Catabolism of benzyl esters into benzoates (areCBA operon) (SMP0646676)